Organism: Fragaria vesca
Source: MapMan bin assignment (PLAZA 5.0)

Genes assigned to this bin (1):
- FvH4_2g35650

MapMan bin: Cell cycle organisation > organellar DNA replication > DNA recombination > Holliday junction resolvase (MOC1)
Identifier: 13.5.7.3
Parent bin: Cell cycle organisation > organellar DNA replication > DNA recombination
